Pathway: RNA polymerase - Thermoleptolyngbya sichuanensis
KEGG pathway theu03020
Organism: Thermoleptolyngbya sichuanensis (Prokaryotes > Bacteria > Cyanobacteriota > Thermoleptolyngbya)
Genes are placed on KEGG's reference pathway by orthology. The organism may not use every step.
Class: Genetic Information Processing > Transcription

Genes
rpoB (HPC62_04605): DNA-directed RNA polymerase subunit beta [K03043; EC 2.7.7.6]
HPC62_04595: DNA-directed RNA polymerase subunit beta' [K03046; EC 2.7.7.6]
HPC62_04600: DNA-directed RNA polymerase subunit gamma [K03046; EC 2.7.7.6]
HPC62_21365: DNA-directed RNA polymerase subunit alpha [K03040; EC 2.7.7.6]
HPC62_13040: DNA-directed RNA polymerase subunit omega [K03060; EC 2.7.7.6]
